Organism: Zoysia japonica ssp. nagirizaki
Source: MapMan bin assignment (PLAZA 5.0)

Small GTPase (2):
Zjn_sc00003.1.g12150.1.am.mkhc, Zjn_sc00008.1.g02080.1.am.mk

Nucleotide exchange factor (3):
Zjn_sc00002.1.g07230.1.sm.mk, Zjn_sc00002.1.g07240.1.sm.mkhc, Zjn_sc00003.1.g05810.1.sm.mkhc

Canonical effector (2):
Zjn_sc00008.1.g04350.1.am.mkhc Zjn_sc00008.1.g04345.1.br

Plant-specific effector (2):
Zjn_sc00135.1.g00020.1.am.mkhc, Zjn_sc00041.1.g01430.1.sm.mkhc

MON1-CCZ1 nucleotide exchange factor complex (2):
Zjn_sc00015.1.g01160.1.am.mkhc, Zjn_sc00009.1.g00090.1.am.mkhc

MapMan bin: Vesicle trafficking > post-Golgi trafficking > vesicle tethering > RAB5-RAB7-dependent pathway
Identifier: 22.3.4.5
Parent bin: Vesicle trafficking > post-Golgi trafficking > vesicle tethering
Child terms with annotated genes: Vesicle trafficking > post-Golgi trafficking > vesicle tethering > RAB5-RAB7-dependent pathway > small GTPase (RAB5) (2); Vesicle trafficking > post-Golgi trafficking > vesicle tethering > RAB5-RAB7-dependent pathway > RAB5 nucleotide exchange factor (VPS9) (3); Vesicle trafficking > post-Golgi trafficking > vesicle tethering > RAB5-RAB7-dependent pathway > RAB5 canonical effector (EREX) (2); Vesicle trafficking > post-Golgi trafficking > vesicle tethering > RAB5-RAB7-dependent pathway > RAB5 plant-specific effector (PUF2) (2); Vesicle trafficking > post-Golgi trafficking > vesicle tethering > RAB5-RAB7-dependent pathway > MON1-CCZ1 RAB7 nucleotide exchange factor complex (2)
